Formation and hydrolysis of cholesterol esters in Mus musculus
Subsystem of Mouse-GEM, a genome-scale metabolic model of Mus musculus, version 2.1.0. It holds 179 reactions and 4 genes.

- cholesterol-ester plasma pool → 0.0001 cholesterol-ester-10,13,16,19-docosa + 0.0001 cholesterol-ester-10,13,16-docosa + 0.0001 cholesterol-ester-10-hepta + 0.0001 cholesterol-ester-11,14,17-eico + 0.0001 cholesterol-ester-11,14-eicosa + 0.0001 cholesterol-ester-11-docose + 0.0001 cholesterol-ester-11-eico + 0.0001 cholesterol-ester-12,15,18,21-tetracosa + 0.0001 cholesterol-ester-13,16,19-doco + 0.0001 cholesterol-ester-13,16-docosa + 0.0001 cholesterol-ester-13-docose + 0.0001 cholesterol-ester-13-eicose + 0.0001 cholesterol-ester-13-octade + 0.0001 cholesterol-ester-15-tetra + 0.0041 cholesterol-ester-4,7,10,13,16,19-doco + 0.0001 cholesterol-ester-4,7,10,13,16-docosa + 0.0071 cholesteryl (5Z,8Z,11Z,14Z,17Z)-eicosapentaenoate + 0.0001 cholesterol-ester-5,8,11-eico + 0.0001 cholesterol-ester-5-tetra + 0.0001 cholesterol-ester-6,9,12,15,18,21-tetra + 0.0001 cholesterol-ester-6,9,12,15,18-tetraco + 0.0001 cholesterol-ester-6,9,12,15-octa + 0.0001 cholesterol-ester-6,9-octa + 0.0001 cholesterol-ester-7,10,13,16,19-docosa + 0.0001 cholesterol-ester-7,10,13,16-docosa + 0.0406 cholesterol-ester-7-hexa + 0.0001 cholesterol-ester-7-octade + 0.0001 cholesterol-ester-7-tetrade + 0.0001 cholesterol-ester-8,11,14,17-eico + 0.0001 cholesterol-ester-8,11-eico + 0.0001 cholesterol-ester-9,12,15,18,21-tetra + 0.0001 cholesterol-ester-9,12,15,18-tetraco + 0.0001 cholesterol-ester-9-eicose + 0.0001 cholesterol-ester-9-heptade + 0.0001 cholesterol-ester-9-octa + 0.0001 cholesterol-ester-9-tetrade + 0.0518 cholesterol-ester-arach + 0.0001 cholesterol-ester-cis-vac + 0.005 cholesterol-ester-dihomo-gamma + 0.0001 cholesterol-ester-docosa + 0.0001 cholesterol-ester-eico + 0.0001 cholesterol-ester-gamma-lin + 0.0001 cholesterol-ester-heneico + 0.0001 cholesterol-ester-hepta + 0.0001 cholesterol-ester-hexacosa + 0.0001 cholesterol-ester-hexecose + 0.0001 cholesterol-ester-laur + 0.5254 cholesterol-ester-lin + 0.0061 cholesterol-ester-linolen + 0.0081 cholesterol-ester-myrist + 0.0001 cholesterol-ester-nanode + 0.1958 cholesterol-ester-ol + 0.138 cholesterol-ester-palm + 0.0001 cholesterol-ester-palmn + 0.0001 cholesterol-ester-penta + 0.0132 cholesterol-ester-stea + 0.0001 cholesterol-ester-tetraco + 0.0001 cholesterol-ester-trico + 0.0001 cholesterol-ester-tridec in the lysosome. cholesterol-ester plasma pool to cholesterol-ester-10,13,16,19-docosa conversion, no gene assigned.
- cholesterol-ester-10,13,16,19-docosa + H2O → 10,13,16,19-docosatetraenoic acid + cholesterol + H+ in the lysosome. Steryl-ester acylhydrolase (EC 3.1.1.13), encoded by Lipa or Cel.
- cholesterol-ester-10,13,16-docosa + H2O → (10Z,13Z,16Z)-docosatrienoic acid + cholesterol + H+ in the lysosome. Steryl-ester acylhydrolase (EC 3.1.1.13), encoded by Lipa or Cel.
- cholesterol-ester-10-hepta + H2O → (10Z)-heptadecenoic acid + cholesterol + H+ in the lysosome. Steryl-ester acylhydrolase (EC 3.1.1.13), encoded by Lipa or Cel.
- cholesterol-ester-11,14,17-eico + H2O → (11Z,14Z,17Z)-eicosatrienoic acid + cholesterol + H+ in the lysosome. Steryl-ester acylhydrolase (EC 3.1.1.13), encoded by Lipa or Cel.
- cholesterol-ester-11,14-eicosa + H2O → (11Z,14Z)-eicosadienoic acid + cholesterol + H+ in the lysosome. Steryl-ester acylhydrolase (EC 3.1.1.13), encoded by Lipa or Cel.
- cholesterol-ester-11-docose + H2O → cholesterol + cis-cetoleic acid + H+ in the lysosome. Steryl-ester acylhydrolase (EC 3.1.1.13), encoded by Lipa or Cel.
- cholesterol-ester-11-eico + H2O → cholesterol + cis-gondoic acid + H+ in the lysosome. Steryl-ester acylhydrolase (EC 3.1.1.13), encoded by Lipa or Cel.
- cholesterol-ester-12,15,18,21-tetracosa + H2O → 12,15,18,21-tetracosatetraenoic acid + cholesterol + H+ in the lysosome. Steryl-ester acylhydrolase (EC 3.1.1.13), encoded by Lipa or Cel.
- cholesterol-ester-13,16,19-doco + H2O → 13,16,19-docosatrienoic acid + cholesterol + H+ in the lysosome. Steryl-ester acylhydrolase (EC 3.1.1.13), encoded by Lipa or Cel.
- cholesterol-ester-13,16-docosa + H2O → (13Z,16Z)-docosadienoic acid + cholesterol + H+ in the lysosome. Steryl-ester acylhydrolase (EC 3.1.1.13), encoded by Lipa or Cel.
- cholesterol-ester-13-docose + H2O → cholesterol + cis-erucic acid + H+ in the lysosome. Steryl-ester acylhydrolase (EC 3.1.1.13), encoded by Lipa or Cel.
- cholesterol-ester-13-eicose + H2O → (13Z)-eicosenoic acid + cholesterol + H+ in the lysosome. Steryl-ester acylhydrolase (EC 3.1.1.13), encoded by Lipa or Cel.
- cholesterol-ester-13-octade + H2O → (13Z)-octadecenoic acid + cholesterol + H+ in the lysosome. Steryl-ester acylhydrolase (EC 3.1.1.13), encoded by Lipa or Cel.
- cholesterol-ester-15-tetra + H2O → cholesterol + H+ + nervonic acid in the lysosome. Steryl-ester acylhydrolase (EC 3.1.1.13), encoded by Lipa or Cel.
- cholesterol-ester-4,7,10,13,16,19-doco + H2O → cholesterol + DHA + H+ in the lysosome. Steryl-ester acylhydrolase (EC 3.1.1.13), encoded by Lipa or Cel.
- cholesterol-ester-4,7,10,13,16-docosa + H2O → (4Z,7Z,10Z,13Z,16Z)-DPA + cholesterol + H+ in the lysosome. Steryl-ester acylhydrolase (EC 3.1.1.13), encoded by Lipa or Cel.
- cholesteryl (5Z,8Z,11Z,14Z,17Z)-eicosapentaenoate + H2O → cholesterol + EPA + H+ in the lysosome. Steryl-ester acylhydrolase (EC 3.1.1.13), encoded by Lipa or Cel.
- cholesterol-ester-5,8,11-eico + H2O → cholesterol + H+ + mead acid in the lysosome. Steryl-ester acylhydrolase (EC 3.1.1.13), encoded by Lipa or Cel.
- cholesterol-ester-5-tetra + H2O → cholesterol + H+ + physeteric acid in the lysosome. Steryl-ester acylhydrolase (EC 3.1.1.13), encoded by Lipa or Cel.
- cholesterol-ester-6,9,12,15,18,21-tetra + H2O → (6Z,9Z,12Z,15Z,18Z,21Z)-THA + cholesterol + H+ in the lysosome. Steryl-ester acylhydrolase (EC 3.1.1.13), encoded by Lipa or Cel.
- cholesterol-ester-6,9,12,15,18-tetraco + H2O → (6Z,9Z,12Z,15Z,18Z)-TPA + cholesterol + H+ in the lysosome. Steryl-ester acylhydrolase (EC 3.1.1.13), encoded by Lipa or Cel.
- cholesterol-ester-6,9,12,15-octa + H2O → cholesterol + H+ + stearidonic acid in the lysosome. Steryl-ester acylhydrolase (EC 3.1.1.13), encoded by Lipa or Cel.
- cholesterol-ester-6,9-octa + H2O → (6Z,9Z)-octadecadienoic acid + cholesterol + H+ in the lysosome. Steryl-ester acylhydrolase (EC 3.1.1.13), encoded by Lipa or Cel.
- cholesterol-ester-7,10,13,16,19-docosa + H2O → cholesterol + DPA + H+ in the lysosome. Steryl-ester acylhydrolase (EC 3.1.1.13), encoded by Lipa or Cel.
- cholesterol-ester-7,10,13,16-docosa + H2O → adrenic acid + cholesterol + H+ in the lysosome. Steryl-ester acylhydrolase (EC 3.1.1.13), encoded by Lipa or Cel.
- cholesterol-ester-7-hexa + H2O → 7-palmitoleic acid + cholesterol + H+ in the lysosome. Steryl-ester acylhydrolase (EC 3.1.1.13), encoded by Lipa or Cel.
- cholesterol-ester-7-octade + H2O → (7Z)-octadecenoic acid + cholesterol + H+ in the lysosome. Steryl-ester acylhydrolase (EC 3.1.1.13), encoded by Lipa or Cel.
- cholesterol-ester-7-tetrade + H2O → (7Z)-tetradecenoic acid + cholesterol + H+ in the lysosome. Steryl-ester acylhydrolase (EC 3.1.1.13), encoded by Lipa or Cel.
- cholesterol-ester-8,11,14,17-eico + H2O → cholesterol + H+ + omega-3-arachidonic acid in the lysosome. Steryl-ester acylhydrolase (EC 3.1.1.13), encoded by Lipa or Cel.
- cholesterol-ester-8,11-eico + H2O → 8,11-eicosadienoic acid + cholesterol + H+ in the lysosome. Steryl-ester acylhydrolase (EC 3.1.1.13), encoded by Lipa or Cel.
- cholesterol-ester-9,12,15,18,21-tetra + H2O → (9Z,12Z,15Z,18Z,21Z)-TPA + cholesterol + H+ in the lysosome. Steryl-ester acylhydrolase (EC 3.1.1.13), encoded by Lipa or Cel.
- cholesterol-ester-9,12,15,18-tetraco + H2O → (9Z,12Z,15Z,18Z)-TTA + cholesterol + H+ in the lysosome. Steryl-ester acylhydrolase (EC 3.1.1.13), encoded by Lipa or Cel.
- cholesterol-ester-9-eicose + H2O → 9-eicosenoic acid + cholesterol + H+ in the lysosome. Steryl-ester acylhydrolase (EC 3.1.1.13), encoded by Lipa or Cel.
- cholesterol-ester-9-heptade + H2O → 9-heptadecylenic acid + cholesterol + H+ in the lysosome. Steryl-ester acylhydrolase (EC 3.1.1.13), encoded by Lipa or Cel.
- cholesterol-ester-9-octa + H2O → cholesterol + elaidate + H+ in the lysosome. Steryl-ester acylhydrolase (EC 3.1.1.13), encoded by Lipa or Cel.
- cholesterol-ester-9-tetrade + H2O → (9E)-tetradecenoic acid + cholesterol + H+ in the lysosome. Steryl-ester acylhydrolase (EC 3.1.1.13), encoded by Lipa or Cel.
- cholesterol-ester-arach + H2O → arachidonate + cholesterol + H+ in the lysosome. Steryl-ester acylhydrolase (EC 3.1.1.13), encoded by Lipa or Cel. PMID 11230747, 8112342.
- cholesterol-ester-cis-vac + H2O → cholesterol + cis-vaccenic acid + H+ in the lysosome. Steryl-ester acylhydrolase (EC 3.1.1.13), encoded by Lipa or Cel.
- cholesterol-ester-dihomo-gamma + H2O → cholesterol + dihomo-gamma-linolenate + H+ in the lysosome. Steryl-ester acylhydrolase (EC 3.1.1.13), encoded by Lipa or Cel.
- cholesterol-ester-docosa + H2O → behenic acid + cholesterol + H+ in the lysosome. Steryl-ester acylhydrolase (EC 3.1.1.13), encoded by Lipa or Cel.
- cholesterol-ester-eico + H2O → cholesterol + eicosanoate + H+ in the lysosome. Steryl-ester acylhydrolase (EC 3.1.1.13), encoded by Lipa or Cel.
- cholesterol-ester-gamma-lin + H2O → cholesterol + gamma-linolenate + H+ in the lysosome. Steryl-ester acylhydrolase (EC 3.1.1.13), encoded by Lipa or Cel.
- cholesterol-ester-heneico + H2O → cholesterol + H+ + heneicosanoic acid in the lysosome. Steryl-ester acylhydrolase (EC 3.1.1.13), encoded by Lipa or Cel.
- cholesterol-ester-hepta + H2O → cholesterol + H+ + margaric acid in the lysosome. Steryl-ester acylhydrolase (EC 3.1.1.13), encoded by Lipa or Cel.
- cholesterol-ester-hexacosa + H2O → cerotic acid + cholesterol + H+ in the lysosome. Steryl-ester acylhydrolase (EC 3.1.1.13), encoded by Lipa or Cel.
- cholesterol-ester-hexecose + H2O → cholesterol + H+ + ximenic acid in the lysosome. Steryl-ester acylhydrolase (EC 3.1.1.13), encoded by Lipa or Cel.
- cholesterol-ester-laur + H2O → cholesterol + H+ + lauric acid in the lysosome. Steryl-ester acylhydrolase (EC 3.1.1.13), encoded by Lipa or Cel.
- cholesterol-ester-lin + H2O → cholesterol + H+ + linoleate in the lysosome. Steryl-ester acylhydrolase (EC 3.1.1.13), encoded by Lipa or Cel. PMID 11230747, 8112342.
- cholesterol-ester-linolen + H2O → cholesterol + H+ + linolenate in the lysosome. Steryl-ester acylhydrolase (EC 3.1.1.13), encoded by Lipa or Cel.
- cholesterol-ester-myrist + H2O → cholesterol + H+ + myristic acid in the lysosome. Steryl-ester acylhydrolase (EC 3.1.1.13), encoded by Lipa or Cel.
- cholesterol-ester plasma pool ⇌ 0.0001 cholesterol-ester-10,13,16,19-docosa + 0.0001 cholesterol-ester-10,13,16-docosa + 0.0001 cholesterol-ester-10-hepta + 0.0001 cholesterol-ester-11,14,17-eico + 0.0001 cholesterol-ester-11,14-eicosa + 0.0001 cholesterol-ester-11-docose + 0.0001 cholesterol-ester-11-eico + 0.0001 cholesterol-ester-12,15,18,21-tetracosa + 0.0001 cholesterol-ester-13,16,19-doco + 0.0001 cholesterol-ester-13,16-docosa + 0.0001 cholesterol-ester-13-docose + 0.0001 cholesterol-ester-13-eicose + 0.0001 cholesterol-ester-13-octade + 0.0001 cholesterol-ester-15-tetra + 0.0041 cholesterol-ester-4,7,10,13,16,19-doco + 0.0001 cholesterol-ester-4,7,10,13,16-docosa + 0.0071 cholesteryl (5Z,8Z,11Z,14Z,17Z)-eicosapentaenoate + 0.0001 cholesterol-ester-5,8,11-eico + 0.0001 cholesterol-ester-5-tetra + 0.0001 cholesterol-ester-6,9,12,15,18,21-tetra + 0.0001 cholesterol-ester-6,9,12,15,18-tetraco + 0.0001 cholesterol-ester-6,9,12,15-octa + 0.0001 cholesterol-ester-6,9-octa + 0.0001 cholesterol-ester-7,10,13,16,19-docosa + 0.0001 cholesterol-ester-7,10,13,16-docosa + 0.0406 cholesterol-ester-7-hexa + 0.0001 cholesterol-ester-7-octade + 0.0001 cholesterol-ester-7-tetrade + 0.0001 cholesterol-ester-8,11,14,17-eico + 0.0001 cholesterol-ester-8,11-eico + 0.0001 cholesterol-ester-9,12,15,18,21-tetra + 0.0001 cholesterol-ester-9,12,15,18-tetraco + 0.0001 cholesterol-ester-9-eicose + 0.0001 cholesterol-ester-9-heptade + 0.0001 cholesterol-ester-9-octa + 0.0001 cholesterol-ester-9-tetrade + 0.0518 cholesterol-ester-arach + 0.0001 cholesterol-ester-cis-vac + 0.005 cholesterol-ester-dihomo-gamma + 0.0001 cholesterol-ester-docosa + 0.0001 cholesterol-ester-eico + 0.0001 cholesterol-ester-gamma-lin + 0.0001 cholesterol-ester-heneico + 0.0001 cholesterol-ester-hepta + 0.0001 cholesterol-ester-hexacosa + 0.0001 cholesterol-ester-hexecose + 0.0001 cholesterol-ester-laur + 0.5254 cholesterol-ester-lin + 0.0061 cholesterol-ester-linolen + 0.0081 cholesterol-ester-myrist + 0.0001 cholesterol-ester-nanode + 0.1958 cholesterol-ester-ol + 0.138 cholesterol-ester-palm + 0.0001 cholesterol-ester-palmn + 0.0001 cholesterol-ester-penta + 0.0132 cholesterol-ester-stea + 0.0001 cholesterol-ester-tetraco + 0.0001 cholesterol-ester-trico + 0.0001 cholesterol-ester-tridec in the endoplasmic reticulum. cholesterol-ester plasma pool to cholesterol-ester-10,13,16,19-docosa conversion, no gene assigned.
- cholesterol-ester-10,13,16,19-docosa + H2O → 10,13,16,19-docosatetraenoic acid + cholesterol + H+ in the endoplasmic reticulum. Steryl-ester acylhydrolase (EC 3.1.1.13), encoded by Lipa or Cel.
- cholesterol + lauroyl-CoA → cholesterol-ester-laur + CoA in the endoplasmic reticulum. Acyl-CoA:cholesterol O-acyltransferase (EC 2.3.1.26), encoded by Soat1 or Soat2.
- cholesterol-ester-laur + H2O → cholesterol + H+ + lauric acid in the endoplasmic reticulum. Steryl-ester acylhydrolase (EC 3.1.1.13), encoded by Lipa or Cel.
- cholesterol + tridecanoyl-CoA → cholesterol-ester-tridec + CoA in the endoplasmic reticulum. Acyl-CoA:cholesterol O-acyltransferase (EC 2.3.1.26), encoded by Soat1 or Soat2.
- cholesterol-ester-tridec + H2O → cholesterol + H+ + tridecylic acid in the endoplasmic reticulum. Steryl-ester acylhydrolase (EC 3.1.1.13), encoded by Lipa or Cel.
- cholesterol + myristoyl-CoA → cholesterol-ester-myrist + CoA in the endoplasmic reticulum. Acyl-CoA:cholesterol O-acyltransferase (EC 2.3.1.26), encoded by Soat1 or Soat2.
- cholesterol-ester-myrist + H2O → cholesterol + H+ + myristic acid in the endoplasmic reticulum. Steryl-ester acylhydrolase (EC 3.1.1.13), encoded by Lipa or Cel.
- (9E)-tetradecenoyl-CoA + cholesterol → cholesterol-ester-9-tetrade + CoA in the endoplasmic reticulum. Acyl-CoA:cholesterol O-acyltransferase (EC 2.3.1.26), encoded by Soat1 or Soat2.
- cholesterol-ester-9-tetrade + H2O → (9E)-tetradecenoic acid + cholesterol + H+ in the endoplasmic reticulum. Steryl-ester acylhydrolase (EC 3.1.1.13), encoded by Lipa or Cel.
- (7Z)-tetradecenoyl-CoA + cholesterol → cholesterol-ester-7-tetrade + CoA in the endoplasmic reticulum. Acyl-CoA:cholesterol O-acyltransferase (EC 2.3.1.26), encoded by Soat1 or Soat2.
- cholesterol-ester-7-tetrade + H2O → (7Z)-tetradecenoic acid + cholesterol + H+ in the endoplasmic reticulum. Steryl-ester acylhydrolase (EC 3.1.1.13), encoded by Lipa or Cel.
- 5-tetradecenoyl-CoA + cholesterol → cholesterol-ester-5-tetra + CoA in the endoplasmic reticulum. Acyl-CoA:cholesterol O-acyltransferase (EC 2.3.1.26), encoded by Soat1 or Soat2.
- cholesterol-ester-5-tetra + H2O → cholesterol + H+ + physeteric acid in the endoplasmic reticulum. Steryl-ester acylhydrolase (EC 3.1.1.13), encoded by Lipa or Cel.
- cholesterol + pentadecanoyl-CoA → cholesterol-ester-penta + CoA in the endoplasmic reticulum. Acyl-CoA:cholesterol O-acyltransferase (EC 2.3.1.26), encoded by Soat1 or Soat2.
- cholesterol-ester-penta + H2O → cholesterol + H+ + pentadecylic acid in the endoplasmic reticulum. Steryl-ester acylhydrolase (EC 3.1.1.13), encoded by Lipa or Cel.
- cholesterol + palmitoyl-CoA → cholesterol-ester-palm + CoA in the endoplasmic reticulum. Acyl-CoA:cholesterol O-acyltransferase (EC 2.3.1.26), encoded by Soat1 or Soat2. PMID 2760547, 7822296, 9242919.
- cholesterol-ester-palm + H2O → cholesterol + H+ + palmitate in the endoplasmic reticulum. Steryl-ester acylhydrolase (EC 3.1.1.13), encoded by Lipa or Cel. PMID 11230747, 8112342.
- 7-hexadecenoyl-CoA + cholesterol → cholesterol-ester-7-hexa + CoA in the endoplasmic reticulum. Acyl-CoA:cholesterol O-acyltransferase (EC 2.3.1.26), encoded by Soat1 or Soat2.
- cholesterol-ester-7-hexa + H2O → 7-palmitoleic acid + cholesterol + H+ in the endoplasmic reticulum. Steryl-ester acylhydrolase (EC 3.1.1.13), encoded by Lipa or Cel.
- cholesterol + palmitoleoyl-CoA → cholesterol-ester-palmn + CoA in the endoplasmic reticulum. Acyl-CoA:cholesterol O-acyltransferase (EC 2.3.1.26), encoded by Soat1 or Soat2. PMID 2760547, 7822296, 9242919.
- cholesterol-ester-palmn + H2O → cholesterol + H+ + palmitolate in the endoplasmic reticulum. Steryl-ester acylhydrolase (EC 3.1.1.13), encoded by Lipa or Cel. PMID 11230747, 8112342.
- cholesterol + heptadecanoyl-CoA → cholesterol-ester-hepta + CoA in the endoplasmic reticulum. Acyl-CoA:cholesterol O-acyltransferase (EC 2.3.1.26), encoded by Soat1 or Soat2.
- cholesterol-ester-hepta + H2O → cholesterol + H+ + margaric acid in the endoplasmic reticulum. Steryl-ester acylhydrolase (EC 3.1.1.13), encoded by Lipa or Cel.
- (10Z)-heptadecenoyl-CoA + cholesterol → cholesterol-ester-10-hepta + CoA in the endoplasmic reticulum. Acyl-CoA:cholesterol O-acyltransferase (EC 2.3.1.26), encoded by Soat1 or Soat2.
- cholesterol-ester-10-hepta + H2O → (10Z)-heptadecenoic acid + cholesterol + H+ in the endoplasmic reticulum. Steryl-ester acylhydrolase (EC 3.1.1.13), encoded by Lipa or Cel.
- 9-heptadecenoyl-CoA + cholesterol → cholesterol-ester-9-heptade + CoA in the endoplasmic reticulum. Acyl-CoA:cholesterol O-acyltransferase (EC 2.3.1.26), encoded by Soat1 or Soat2.
- cholesterol-ester-9-heptade + H2O → 9-heptadecylenic acid + cholesterol + H+ in the endoplasmic reticulum. Steryl-ester acylhydrolase (EC 3.1.1.13), encoded by Lipa or Cel.
- cholesterol + stearoyl-CoA → cholesterol-ester-stea + CoA in the endoplasmic reticulum. Acyl-CoA:cholesterol O-acyltransferase (EC 2.3.1.26), encoded by Soat1 or Soat2. PMID 2760547, 7822296, 9242919.
- cholesterol-ester-stea + H2O → cholesterol + H+ + stearate in the endoplasmic reticulum. Steryl-ester acylhydrolase (EC 3.1.1.13), encoded by Lipa or Cel. PMID 11230747, 8112342.
- (13Z)-octadecenoyl-CoA + cholesterol → cholesterol-ester-13-octade + CoA in the endoplasmic reticulum. Acyl-CoA:cholesterol O-acyltransferase (EC 2.3.1.26), encoded by Soat1 or Soat2.
- cholesterol-ester-13-octade + H2O → (13Z)-octadecenoic acid + cholesterol + H+ in the endoplasmic reticulum. Steryl-ester acylhydrolase (EC 3.1.1.13), encoded by Lipa or Cel.
- cholesterol + cis-vaccenoyl-CoA → cholesterol-ester-cis-vac + CoA in the endoplasmic reticulum. Acyl-CoA:cholesterol O-acyltransferase (EC 2.3.1.26), encoded by Soat1 or Soat2.
- cholesterol-ester-cis-vac + H2O → cholesterol + cis-vaccenic acid + H+ in the endoplasmic reticulum. Steryl-ester acylhydrolase (EC 3.1.1.13), encoded by Lipa or Cel.
- cholesterol + oleoyl-CoA → cholesterol-ester-ol + CoA in the endoplasmic reticulum. Acyl-CoA:cholesterol O-acyltransferase (EC 2.3.1.26), encoded by Soat1 or Soat2. PMID 2760547, 7822296, 9242919.
- cholesterol-ester-ol + H2O → cholesterol + H+ + oleate in the endoplasmic reticulum. Steryl-ester acylhydrolase (EC 3.1.1.13), encoded by Lipa or Cel. PMID 11230747, 8112342.
- (9E)-octadecenoyl-CoA + cholesterol → cholesterol-ester-9-octa + CoA in the endoplasmic reticulum. Acyl-CoA:cholesterol O-acyltransferase (EC 2.3.1.26), encoded by Soat1 or Soat2.
- cholesterol-ester-9-octa + H2O → cholesterol + elaidate + H+ in the endoplasmic reticulum. Steryl-ester acylhydrolase (EC 3.1.1.13), encoded by Lipa or Cel.
- (7Z)-octadecenoyl-CoA + cholesterol → cholesterol-ester-7-octade + CoA in the endoplasmic reticulum. Acyl-CoA:cholesterol O-acyltransferase (EC 2.3.1.26), encoded by Soat1 or Soat2.
- cholesterol-ester-7-octade + H2O → (7Z)-octadecenoic acid + cholesterol + H+ in the endoplasmic reticulum. Steryl-ester acylhydrolase (EC 3.1.1.13), encoded by Lipa or Cel.
- (6Z,9Z)-octadecadienoyl-CoA + cholesterol → cholesterol-ester-6,9-octa + CoA in the endoplasmic reticulum. Acyl-CoA:cholesterol O-acyltransferase (EC 2.3.1.26), encoded by Soat1 or Soat2.
- cholesterol-ester-6,9-octa + H2O → (6Z,9Z)-octadecadienoic acid + cholesterol + H+ in the endoplasmic reticulum. Steryl-ester acylhydrolase (EC 3.1.1.13), encoded by Lipa or Cel.
- cholesterol + nonadecanoyl-CoA → cholesterol-ester-nanode + CoA in the endoplasmic reticulum. Acyl-CoA:cholesterol O-acyltransferase (EC 2.3.1.26), encoded by Soat1 or Soat2.
- cholesterol-ester-nanode + H2O → cholesterol + H+ + nonadecylic acid in the endoplasmic reticulum. Steryl-ester acylhydrolase (EC 3.1.1.13), encoded by Lipa or Cel.
- cholesterol + eicosanoyl-CoA → cholesterol-ester-eico + CoA in the endoplasmic reticulum. Acyl-CoA:cholesterol O-acyltransferase (EC 2.3.1.26), encoded by Soat1 or Soat2.
- cholesterol-ester-eico + H2O → cholesterol + eicosanoate + H+ in the endoplasmic reticulum. Steryl-ester acylhydrolase (EC 3.1.1.13), encoded by Lipa or Cel.
- (13Z)-eicosenoyl-CoA + cholesterol → cholesterol-ester-13-eicose + CoA in the endoplasmic reticulum. Acyl-CoA:cholesterol O-acyltransferase (EC 2.3.1.26), encoded by Soat1 or Soat2.
- cholesterol-ester-13-eicose + H2O → (13Z)-eicosenoic acid + cholesterol + H+ in the endoplasmic reticulum. Steryl-ester acylhydrolase (EC 3.1.1.13), encoded by Lipa or Cel.
- (11Z)-eicosenoyl-CoA + cholesterol → cholesterol-ester-11-eico + CoA in the endoplasmic reticulum. Acyl-CoA:cholesterol O-acyltransferase (EC 2.3.1.26), encoded by Soat1 or Soat2.
- cholesterol-ester-11-eico + H2O → cholesterol + cis-gondoic acid + H+ in the endoplasmic reticulum. Steryl-ester acylhydrolase (EC 3.1.1.13), encoded by Lipa or Cel.
- 9-eicosenoyl-CoA + cholesterol → cholesterol-ester-9-eicose + CoA in the endoplasmic reticulum. Acyl-CoA:cholesterol O-acyltransferase (EC 2.3.1.26), encoded by Soat1 or Soat2.
- cholesterol-ester-9-eicose + H2O → 9-eicosenoic acid + cholesterol + H+ in the endoplasmic reticulum. Steryl-ester acylhydrolase (EC 3.1.1.13), encoded by Lipa or Cel.
- (8Z,11Z)-eicosadienoyl-CoA + cholesterol → cholesterol-ester-8,11-eico + CoA in the endoplasmic reticulum. Acyl-CoA:cholesterol O-acyltransferase (EC 2.3.1.26), encoded by Soat1 or Soat2.
- cholesterol-ester-8,11-eico + H2O → 8,11-eicosadienoic acid + cholesterol + H+ in the endoplasmic reticulum. Steryl-ester acylhydrolase (EC 3.1.1.13), encoded by Lipa or Cel.
- (5Z,8Z,11Z)-eicosatrienoyl-CoA + cholesterol → cholesterol-ester-5,8,11-eico + CoA in the endoplasmic reticulum. Acyl-CoA:cholesterol O-acyltransferase (EC 2.3.1.26), encoded by Soat1 or Soat2.
- cholesterol-ester-5,8,11-eico + H2O → cholesterol + H+ + mead acid in the endoplasmic reticulum. Steryl-ester acylhydrolase (EC 3.1.1.13), encoded by Lipa or Cel.
- cholesterol + heneicosanoyl-CoA → cholesterol-ester-heneico + CoA in the endoplasmic reticulum. Acyl-CoA:cholesterol O-acyltransferase (EC 2.3.1.26), encoded by Soat1 or Soat2.
- cholesterol-ester-heneico + H2O → cholesterol + H+ + heneicosanoic acid in the endoplasmic reticulum. Steryl-ester acylhydrolase (EC 3.1.1.13), encoded by Lipa or Cel.
- cholesterol + docosanoyl-CoA → cholesterol-ester-docosa + CoA in the endoplasmic reticulum. Acyl-CoA:cholesterol O-acyltransferase (EC 2.3.1.26), encoded by Soat1 or Soat2.
- cholesterol-ester-docosa + H2O → behenic acid + cholesterol + H+ in the endoplasmic reticulum. Steryl-ester acylhydrolase (EC 3.1.1.13), encoded by Lipa or Cel.
- (13Z)-docosenoyl-CoA + cholesterol → cholesterol-ester-13-docose + CoA in the endoplasmic reticulum. Acyl-CoA:cholesterol O-acyltransferase (EC 2.3.1.26), encoded by Soat1 or Soat2.
- cholesterol-ester-13-docose + H2O → cholesterol + cis-erucic acid + H+ in the endoplasmic reticulum. Steryl-ester acylhydrolase (EC 3.1.1.13), encoded by Lipa or Cel.
- (11Z)-docosenoyl-CoA + cholesterol → cholesterol-ester-11-docose + CoA in the endoplasmic reticulum. Acyl-CoA:cholesterol O-acyltransferase (EC 2.3.1.26), encoded by Soat1 or Soat2.
- cholesterol-ester-11-docose + H2O → cholesterol + cis-cetoleic acid + H+ in the endoplasmic reticulum. Steryl-ester acylhydrolase (EC 3.1.1.13), encoded by Lipa or Cel.
- cholesterol + tricosanoyl-CoA → cholesterol-ester-trico + CoA in the endoplasmic reticulum. Acyl-CoA:cholesterol O-acyltransferase (EC 2.3.1.26), encoded by Soat1 or Soat2.
- cholesterol-ester-trico + H2O → cholesterol + H+ + tricosanoic acid in the endoplasmic reticulum. Steryl-ester acylhydrolase (EC 3.1.1.13), encoded by Lipa or Cel.
- cholesterol + tetracosanoyl-CoA → cholesterol-ester-tetraco + CoA in the endoplasmic reticulum. Acyl-CoA:cholesterol O-acyltransferase (EC 2.3.1.26), encoded by Soat1 or Soat2.
- cholesterol-ester-tetraco + H2O → cholesterol + H+ + lignocerate in the endoplasmic reticulum. Steryl-ester acylhydrolase (EC 3.1.1.13), encoded by Lipa or Cel.
- (15Z)-tetracosenoyl-CoA + cholesterol → cholesterol-ester-15-tetra + CoA in the endoplasmic reticulum. Acyl-CoA:cholesterol O-acyltransferase (EC 2.3.1.26), encoded by Soat1 or Soat2.
- cholesterol-ester-15-tetra + H2O → cholesterol + H+ + nervonic acid in the endoplasmic reticulum. Steryl-ester acylhydrolase (EC 3.1.1.13), encoded by Lipa or Cel.
- cholesterol + hexacosanoyl-CoA → cholesterol-ester-hexacosa + CoA in the endoplasmic reticulum. Acyl-CoA:cholesterol O-acyltransferase (EC 2.3.1.26), encoded by Soat1 or Soat2.
- cholesterol-ester-hexacosa + H2O → cerotic acid + cholesterol + H+ in the endoplasmic reticulum. Steryl-ester acylhydrolase (EC 3.1.1.13), encoded by Lipa or Cel.
- cholesterol + hexacosenoyl-CoA → cholesterol-ester-hexecose + CoA in the endoplasmic reticulum. Acyl-CoA:cholesterol O-acyltransferase (EC 2.3.1.26), encoded by Soat1 or Soat2.
- cholesterol-ester-hexecose + H2O → cholesterol + H+ + ximenic acid in the endoplasmic reticulum. Steryl-ester acylhydrolase (EC 3.1.1.13), encoded by Lipa or Cel.
- cholesterol + linolenoyl-CoA → cholesterol-ester-linolen + CoA in the endoplasmic reticulum. Acyl-CoA:cholesterol O-acyltransferase (EC 2.3.1.26), encoded by Soat1 or Soat2. PMID 2760547, 7822296, 9242919.
- cholesterol-ester-linolen + H2O → cholesterol + H+ + linolenate in the endoplasmic reticulum. Steryl-ester acylhydrolase (EC 3.1.1.13), encoded by Lipa or Cel. PMID 11230747, 8112342.
- (6Z,9Z,12Z,15Z)-octadecatetraenoyl-CoA + cholesterol → cholesterol-ester-6,9,12,15-octa + CoA in the endoplasmic reticulum. Acyl-CoA:cholesterol O-acyltransferase (EC 2.3.1.26), encoded by Soat1 or Soat2.
- cholesterol-ester-6,9,12,15-octa + H2O → cholesterol + H+ + stearidonic acid in the endoplasmic reticulum. Steryl-ester acylhydrolase (EC 3.1.1.13), encoded by Lipa or Cel.
- (8Z,11Z,14Z,17Z)-eicosatetraenoyl-CoA + cholesterol → cholesterol-ester-8,11,14,17-eico + CoA in the endoplasmic reticulum. Acyl-CoA:cholesterol O-acyltransferase (EC 2.3.1.26), encoded by Soat1 or Soat2.
- cholesterol-ester-8,11,14,17-eico + H2O → cholesterol + H+ + omega-3-arachidonic acid in the endoplasmic reticulum. Steryl-ester acylhydrolase (EC 3.1.1.13), encoded by Lipa or Cel.
- (5Z,8Z,11Z,14Z,17Z)-eicosapentaenoyl-CoA + cholesterol → cholesteryl (5Z,8Z,11Z,14Z,17Z)-eicosapentaenoate + CoA in the endoplasmic reticulum. Acyl-CoA:cholesterol O-acyltransferase (EC 2.3.1.26), encoded by Soat1 or Soat2.
- cholesteryl (5Z,8Z,11Z,14Z,17Z)-eicosapentaenoate + H2O → cholesterol + EPA + H+ in the endoplasmic reticulum. Steryl-ester acylhydrolase (EC 3.1.1.13), encoded by Lipa or Cel.
- (7Z,10Z,13Z,16Z,19Z)-docosapentaenoyl-CoA + cholesterol → cholesterol-ester-7,10,13,16,19-docosa + CoA in the endoplasmic reticulum. Acyl-CoA:cholesterol O-acyltransferase (EC 2.3.1.26), encoded by Soat1 or Soat2.
- cholesterol-ester-7,10,13,16,19-docosa + H2O → cholesterol + DPA + H+ in the endoplasmic reticulum. Steryl-ester acylhydrolase (EC 3.1.1.13), encoded by Lipa or Cel.
- (9Z,12Z,15Z,18Z,21Z)-tetracosapentaenoyl-CoA + cholesterol → cholesterol-ester-9,12,15,18,21-tetra + CoA in the endoplasmic reticulum. Acyl-CoA:cholesterol O-acyltransferase (EC 2.3.1.26), encoded by Soat1 or Soat2.
- cholesterol-ester-9,12,15,18,21-tetra + H2O → (9Z,12Z,15Z,18Z,21Z)-TPA + cholesterol + H+ in the endoplasmic reticulum. Steryl-ester acylhydrolase (EC 3.1.1.13), encoded by Lipa or Cel.
- (6Z,9Z,12Z,15Z,18Z,21Z)-tetracosahexaenoyl-CoA + cholesterol → cholesterol-ester-6,9,12,15,18,21-tetra + CoA in the endoplasmic reticulum. Acyl-CoA:cholesterol O-acyltransferase (EC 2.3.1.26), encoded by Soat1 or Soat2.
- cholesterol-ester-6,9,12,15,18,21-tetra + H2O → (6Z,9Z,12Z,15Z,18Z,21Z)-THA + cholesterol + H+ in the endoplasmic reticulum. Steryl-ester acylhydrolase (EC 3.1.1.13), encoded by Lipa or Cel.
- (4Z,7Z,10Z,13Z,16Z,19Z)-docosahexaenoyl-CoA + cholesterol → cholesterol-ester-4,7,10,13,16,19-doco + CoA in the endoplasmic reticulum. Acyl-CoA:cholesterol O-acyltransferase (EC 2.3.1.26), encoded by Soat1 or Soat2.
- cholesterol-ester-4,7,10,13,16,19-doco + H2O → cholesterol + DHA + H+ in the endoplasmic reticulum. Steryl-ester acylhydrolase (EC 3.1.1.13), encoded by Lipa or Cel.
- (11Z,14Z,17Z)-eicosatrienoyl-CoA + cholesterol → cholesterol-ester-11,14,17-eico + CoA in the endoplasmic reticulum. Acyl-CoA:cholesterol O-acyltransferase (EC 2.3.1.26), encoded by Soat1 or Soat2.
- cholesterol-ester-11,14,17-eico + H2O → (11Z,14Z,17Z)-eicosatrienoic acid + cholesterol + H+ in the endoplasmic reticulum. Steryl-ester acylhydrolase (EC 3.1.1.13), encoded by Lipa or Cel.
- 13,16,19-docosatrienoyl-CoA + cholesterol → cholesterol-ester-13,16,19-doco + CoA in the endoplasmic reticulum. Acyl-CoA:cholesterol O-acyltransferase (EC 2.3.1.26), encoded by Soat1 or Soat2.
- cholesterol-ester-13,16,19-doco + H2O → 13,16,19-docosatrienoic acid + cholesterol + H+ in the endoplasmic reticulum. Steryl-ester acylhydrolase (EC 3.1.1.13), encoded by Lipa or Cel.
- 10,13,16,19-docosatetraenoyl-CoA + cholesterol → cholesterol-ester-10,13,16,19-docosa + CoA in the endoplasmic reticulum. Acyl-CoA:cholesterol O-acyltransferase (EC 2.3.1.26), encoded by Soat1 or Soat2.
- 12,15,18,21-tetracosatetraenoyl-CoA + cholesterol → cholesterol-ester-12,15,18,21-tetracosa + CoA in the endoplasmic reticulum. Acyl-CoA:cholesterol O-acyltransferase (EC 2.3.1.26), encoded by Soat1 or Soat2.
- cholesterol-ester-12,15,18,21-tetracosa + H2O → 12,15,18,21-tetracosatetraenoic acid + cholesterol + H+ in the endoplasmic reticulum. Steryl-ester acylhydrolase (EC 3.1.1.13), encoded by Lipa or Cel.
- cholesterol + linoleoyl-CoA → cholesterol-ester-lin + CoA in the endoplasmic reticulum. Acyl-CoA:cholesterol O-acyltransferase (EC 2.3.1.26), encoded by Soat1 or Soat2. PMID 2760547, 7822296, 9242919.
- cholesterol-ester-lin + H2O → cholesterol + H+ + linoleate in the endoplasmic reticulum. Steryl-ester acylhydrolase (EC 3.1.1.13), encoded by Lipa or Cel. PMID 11230747, 8112342.
- cholesterol + gamma-linolenoyl-CoA → cholesterol-ester-gamma-lin + CoA in the endoplasmic reticulum. Acyl-CoA:cholesterol O-acyltransferase (EC 2.3.1.26), encoded by Soat1 or Soat2. PMID 2760547, 7822296, 9242919.
- cholesterol-ester-gamma-lin + H2O → cholesterol + gamma-linolenate + H+ in the endoplasmic reticulum. Steryl-ester acylhydrolase (EC 3.1.1.13), encoded by Lipa or Cel. PMID 11230747, 8112342.
- cholesterol + dihomo-gamma-linolenoyl-CoA → cholesterol-ester-dihomo-gamma + CoA in the endoplasmic reticulum. Acyl-CoA:cholesterol O-acyltransferase (EC 2.3.1.26), encoded by Soat1 or Soat2.
- cholesterol-ester-dihomo-gamma + H2O → cholesterol + dihomo-gamma-linolenate + H+ in the endoplasmic reticulum. Steryl-ester acylhydrolase (EC 3.1.1.13), encoded by Lipa or Cel.
- arachidonoyl-CoA + cholesterol → cholesterol-ester-arach + CoA in the endoplasmic reticulum. Acyl-CoA:cholesterol O-acyltransferase (EC 2.3.1.26), encoded by Soat1 or Soat2. PMID 2760547, 7822296, 9242919.
- cholesterol-ester-arach + H2O → arachidonate + cholesterol + H+ in the endoplasmic reticulum. Steryl-ester acylhydrolase (EC 3.1.1.13), encoded by Lipa or Cel. PMID 11230747, 8112342.
- (7Z,10Z,13Z,16Z)-docosatetraenoyl-CoA + cholesterol → cholesterol-ester-7,10,13,16-docosa + CoA in the endoplasmic reticulum. Acyl-CoA:cholesterol O-acyltransferase (EC 2.3.1.26), encoded by Soat1 or Soat2.
- cholesterol-ester-7,10,13,16-docosa + H2O → adrenic acid + cholesterol + H+ in the endoplasmic reticulum. Steryl-ester acylhydrolase (EC 3.1.1.13), encoded by Lipa or Cel.
- (9Z,12Z,15Z,18Z)-tetracosatetraenoyl-CoA + cholesterol → cholesterol-ester-9,12,15,18-tetraco + CoA in the endoplasmic reticulum. Acyl-CoA:cholesterol O-acyltransferase (EC 2.3.1.26), encoded by Soat1 or Soat2.
- cholesterol-ester-9,12,15,18-tetraco + H2O → (9Z,12Z,15Z,18Z)-TTA + cholesterol + H+ in the endoplasmic reticulum. Steryl-ester acylhydrolase (EC 3.1.1.13), encoded by Lipa or Cel.
- (6Z,9Z,12Z,15Z,18Z)-tetracosapentaenoyl-CoA + cholesterol → cholesterol-ester-6,9,12,15,18-tetraco + CoA in the endoplasmic reticulum. Acyl-CoA:cholesterol O-acyltransferase (EC 2.3.1.26), encoded by Soat1 or Soat2.
- cholesterol-ester-6,9,12,15,18-tetraco + H2O → (6Z,9Z,12Z,15Z,18Z)-TPA + cholesterol + H+ in the endoplasmic reticulum. Steryl-ester acylhydrolase (EC 3.1.1.13), encoded by Lipa or Cel.
- (4Z,7Z,10Z,13Z,16Z)-docosapentaenoyl-CoA + cholesterol → cholesterol-ester-4,7,10,13,16-docosa + CoA in the endoplasmic reticulum. Acyl-CoA:cholesterol O-acyltransferase (EC 2.3.1.26), encoded by Soat1 or Soat2.
- cholesterol-ester-4,7,10,13,16-docosa + H2O → (4Z,7Z,10Z,13Z,16Z)-DPA + cholesterol + H+ in the endoplasmic reticulum. Steryl-ester acylhydrolase (EC 3.1.1.13), encoded by Lipa or Cel.
- (11Z,14Z)-eicosadienoyl-CoA + cholesterol → cholesterol-ester-11,14-eicosa + CoA in the endoplasmic reticulum. Acyl-CoA:cholesterol O-acyltransferase (EC 2.3.1.26), encoded by Soat1 or Soat2.
- cholesterol-ester-11,14-eicosa + H2O → (11Z,14Z)-eicosadienoic acid + cholesterol + H+ in the endoplasmic reticulum. Steryl-ester acylhydrolase (EC 3.1.1.13), encoded by Lipa or Cel.
- (13Z,16Z)-docosadienoyl-CoA + cholesterol → cholesterol-ester-13,16-docosa + CoA in the endoplasmic reticulum. Acyl-CoA:cholesterol O-acyltransferase (EC 2.3.1.26), encoded by Soat1 or Soat2.
- cholesterol-ester-13,16-docosa + H2O → (13Z,16Z)-docosadienoic acid + cholesterol + H+ in the endoplasmic reticulum. Steryl-ester acylhydrolase (EC 3.1.1.13), encoded by Lipa or Cel.
- 10,13,16-docosatrienoyl-CoA + cholesterol → cholesterol-ester-10,13,16-docosa + CoA in the endoplasmic reticulum. Acyl-CoA:cholesterol O-acyltransferase (EC 2.3.1.26), encoded by Soat1 or Soat2.
- cholesterol-ester-10,13,16-docosa + H2O → (10Z,13Z,16Z)-docosatrienoic acid + cholesterol + H+ in the endoplasmic reticulum. Steryl-ester acylhydrolase (EC 3.1.1.13), encoded by Lipa or Cel.
- cholesterol-ester-tridec + H2O → cholesterol + H+ + tridecylic acid in the lysosome. Steryl-ester acylhydrolase (EC 3.1.1.13), encoded by Lipa or Cel.
- cholesterol-ester-penta + H2O → cholesterol + H+ + pentadecylic acid in the lysosome. Steryl-ester acylhydrolase (EC 3.1.1.13), encoded by Lipa or Cel.
- cholesterol-ester-palm + H2O → cholesterol + H+ + palmitate in the lysosome. Steryl-ester acylhydrolase (EC 3.1.1.13), encoded by Lipa or Cel. PMID 11230747, 8112342.
- cholesterol-ester-palmn + H2O → cholesterol + H+ + palmitolate in the lysosome. Steryl-ester acylhydrolase (EC 3.1.1.13), encoded by Lipa or Cel.
- cholesterol-ester-stea + H2O → cholesterol + H+ + stearate in the lysosome. Steryl-ester acylhydrolase (EC 3.1.1.13), encoded by Lipa or Cel. PMID 11230747, 8112342.
- cholesterol-ester-ol + H2O → cholesterol + H+ + oleate in the lysosome. Steryl-ester acylhydrolase (EC 3.1.1.13), encoded by Lipa or Cel. PMID 11230747, 8112342.
- cholesterol-ester-nanode + H2O → cholesterol + H+ + nonadecylic acid in the lysosome. Steryl-ester acylhydrolase (EC 3.1.1.13), encoded by Lipa or Cel.
- cholesterol-ester-trico + H2O → cholesterol + H+ + tricosanoic acid in the lysosome. Steryl-ester acylhydrolase (EC 3.1.1.13), encoded by Lipa or Cel.
- cholesterol-ester-tetraco + H2O → cholesterol + H+ + lignocerate in the lysosome. Steryl-ester acylhydrolase (EC 3.1.1.13), encoded by Lipa or Cel.

Genes: Lipa, Cel, Soat1, Soat2